A KEGG organism pathway
Organism: Fopius arisanus (Eukaryotes > Animals > Insects > Hymenoptera)
The steps and any description are KEGG's general ones. This genome's genes are matched to them by orthology.

Genes
* sta (105266280): 40S ribosomal protein SA [K02998]
* RpS2 (105262987): 40S ribosomal protein S2 [K02981]
* 105273070: 40S ribosomal protein S2-like [K02981]
* RpS3 (105263331): 40S ribosomal protein S3 [K02985]
* RpS3A (105263301): 40S ribosomal protein S3a [K02984]
* RpS4 (105265250): 40S ribosomal protein S4 [K02987]
* RpS5a (105273090): 40S ribosomal protein S5 [K02989]
* RpS6 (105263921): LOW QUALITY PROTEIN: 40S ribosomal protein S6 [K02991]
* RpS7 (105264345): 40S ribosomal protein S7 isoform X1 [K02993]
* RpS8 (105268669): 40S ribosomal protein S8 [K02995]
* RpS10b (105266850): 40S ribosomal protein S10 [K02947]
* RpS11 (105267819): 40S ribosomal protein S11 [K02949]
* RpS12 (105274209): 40S ribosomal protein S12 [K02951]
* RpS13 (105272207): 40S ribosomal protein S13 [K02953]
* Rps14 (105268107): 40S ribosomal protein S14 [K02955]
* RpS15 (105262995): 40S ribosomal protein S15 [K02958]
* 105269995: 40S ribosomal protein S15Aa [K02957]
* RpS16 (105274227): 40S ribosomal protein S16 [K02960]
* RpS17 (105263930): 40S ribosomal protein S17 [K02962]
* RpS18 (105265652): 40S ribosomal protein S18 [K02964]
* RpS19a (105271050): 40S ribosomal protein S19 [K02966]
* RpS20 (105274259): 40S ribosomal protein S20 [K02969]
* RpS21 (105269833): 40S ribosomal protein S21 [K02971]
* RpS23 (105273493): 40S ribosomal protein S23 [K02973]
* RpS24 (105265761): 40S ribosomal protein S24 [K02974]
* RpS25 (105268663): 40S ribosomal protein S25 [K02975]
* RpS26 (105264767): 40S ribosomal protein S26 isoform X1 [K02976]
* RpS27A (105272921): ubiquitin [K02977]
* RpS28b (105272379): 40S ribosomal protein S28 [K02979]
* RpS29 (105265856): 40S ribosomal protein S29 [K02980]
* RpS30 (105263450): ubiquitin-like protein FUBI [K02983]
* Rack1 (105265815): guanine nucleotide-binding protein subunit beta-like protein isoform X1 [K14753]
* mRpS2 (105266398): 28S ribosomal protein S2, mitochondrial [K02967]
* mRpS5 (105266843): 28S ribosomal protein S5, mitochondrial [K02988]
* mRpS6 (105265079): probable 28S ribosomal protein S6, mitochondrial [K02990]
* mRpS7 (105269781): 28S ribosomal protein S7, mitochondrial [K02992]
* mRpS9 (105264729): 28S ribosomal protein S9, mitochondrial [K02996]
* mRpS10 (105268131): 28S ribosomal protein S10, mitochondrial [K02946]
* mRpS11 (105264732): 28S ribosomal protein S11, mitochondrial-like [K02948]
* 105273005: 28S ribosomal protein S11, mitochondrial-like [K02948]
* tko (105268783): 40S ribosomal protein S12, mitochondrial [K02950]
* mRpS14 (105267359): 28S ribosomal protein S14, mitochondrial [K02954]
* bonsai (105273593): 28S ribosomal protein S15, mitochondrial [K02956]
* mRpS16 (105265516): probable 28S ribosomal protein S16, mitochondrial [K02959]
* mRpS17 (105264626): 28S ribosomal protein S17, mitochondrial [K02961]
* mRpS18C (105265550): 28S ribosomal protein S18c, mitochondrial [K02963]
* mRpS18A (105270628): 28S ribosomal protein S18a, mitochondrial [K02963]
* mRpS18B (105267329): 28S ribosomal protein S18b, mitochondrial [K16174]
* mRpS22 (105269373): 28S ribosomal protein S22, mitochondrial [K17401]
* mRpS23 (105272866): 28S ribosomal protein S23, mitochondrial [K17402]
* mRpS24 (105266568): 28S ribosomal protein S24, mitochondrial [K17403]
* mRpS25 (105267728): probable 28S ribosomal protein S25, mitochondrial [K17404]
* mRpS26 (105262745): probable 28S ribosomal protein S26, mitochondrial [K17405]
* 105271493: 28S ribosomal protein S27, mitochondrial-like [K17406]
* mRpS28 (105265382): 28S ribosomal protein S28, mitochondrial [K17407]
* mRpS29 (105264735): 28S ribosomal protein S29, mitochondrial [K17408]
* mRpS30 (105267827): uncharacterized protein LOC105267827 [K17409]
* mRpS31 (105271768): 28S ribosomal protein S31, mitochondrial [K17410]
* mRpS33 (105267846): 28S ribosomal protein S33, mitochondrial [K17411]
* mRpS34 (105267553): uncharacterized protein LOC105267553 [K17412]
* mRpS35 (105264332): 28S ribosomal protein S35, mitochondrial [K17413]
* 105264563: 28S ribosomal protein S36, mitochondrial [K17414]
* 105269787: uncharacterized protein LOC105269787 [K27290]
* 105263107: uncharacterized protein LOC105263107 [K16830]
* 105272778: protein PTCD3 homolog, mitochondrial [K17659]
* RpL3 (105264569): 60S ribosomal protein L3 [K02925]
* RpL4 (105263562): 60S ribosomal protein L4 [K02930]
* RpL5 (105266060): 60S ribosomal protein L5 [K02932]
* RpL6 (105274255): 60S ribosomal protein L6 [K02934]
* RpL7 (105265960): 60S ribosomal protein L7 [K02937]
* RpL7A (105264252): 60S ribosomal protein L7a [K02936]
* RpL8 (105267685): 60S ribosomal protein L8 [K02938]
* RpL9 (105273480): 60S ribosomal protein L9 [K02940]
* RpL10 (105269075): 60S ribosomal protein L10 [K02866]
* RpL10Ab (105263593): 60S ribosomal protein L10a [K02865]
* 105264472: 60S ribosomal protein L10a-like [K02865]
* RpL11 (105268347): 60S ribosomal protein L11 isoform X1 [K02868]
* RpL12 (105271780): 60S ribosomal protein L12 [K02870]
* RpL13 (105265582): 60S ribosomal protein L13 [K02873]
* RpL13A (105264664): 60S ribosomal protein L13a [K02872]
* RpL14 (105266978): 60S ribosomal protein L14 [K02875]
* RpL15 (105270077): 60S ribosomal protein L15 [K02877]
* RpL17 (105273554): 60S ribosomal protein L17 [K02880]
* RpL18 (105272724): 60S ribosomal protein L18 [K02883]
* RpL18A (105265115): 60S ribosomal protein L18a [K02882]
* RpL19 (105271468): 60S ribosomal protein L19 [K02885]
* RpL21 (105272652): 60S ribosomal protein L21 [K02889]
* 105272026: 60S ribosomal protein L22-like [K02891]
* RpL23 (105265668): 60S ribosomal protein L23 [K02894]
* RpL23A (105268459): 60S ribosomal protein L23a [K02893]
* RpL24 (105266906): 60S ribosomal protein L24 [K02896]
* RpL24-like (105271148): probable ribosome biogenesis protein RLP24 [K02896]
* RpL26 (105269179): 60S ribosomal protein L26 [K02898]
* RpL27 (105269018): 60S ribosomal protein L27 [K02901]
* RpL27A (105272625): 60S ribosomal protein L27a [K02900]
* RpL28 (105263368): 60S ribosomal protein L28 [K02903]
* RpL29 (105269553): 60S ribosomal protein L29-1 [K02905]
* RpL30 (105271551): 60S ribosomal protein L30 [K02908]
* RpL31 (105269414): 60S ribosomal protein L31 isoform X1 [K02910]
* RpL32 (105274044): 60S ribosomal protein L32 [K02912]
* 105263164: 60S ribosomal protein L34-like [K02915]
* RpL35 (105273435): 60S ribosomal protein L35 [K02918]
* RpL35A (105270327): 60S ribosomal protein L35a [K02917]
* RpL36 (105268979): 60S ribosomal protein L36 [K02920]
* RpL37a (105265700): 60S ribosomal protein L37 [K02922]
* RpL37A (105267432): 60S ribosomal protein L37a [K02921]
* RpL38 (105267271): 60S ribosomal protein L38 [K02923]
* RpL40 (105273804): ubiquitin-60S ribosomal protein L40 [K02927]
* RpL36A (105269255): 60S ribosomal protein L44 [K02929]
* RpLP0 (105263461): 60S acidic ribosomal protein P0 [K02941]
* RpLP1 (105267982): 60S acidic ribosomal protein P1 [K02942]
* RpLP2 (105263295): 60S acidic ribosomal protein P2 [K02943]
* mRpL1 (105266578): 39S ribosomal protein L1, mitochondrial [K02863]
* mRpL2 (105273757): 39S ribosomal protein L2, mitochondrial [K02886]
* mRpL3 (105270204): 39S ribosomal protein L3, mitochondrial [K02906]
* mRpL4 (105266995): 39S ribosomal protein L4, mitochondrial isoform X1 [K02926]
* mRpL9 (105269377): 39S ribosomal protein L9, mitochondrial [K02939]
* mRpL10 (105272433): 39S ribosomal protein L10, mitochondrial isoform X1 [K02864]
* mRpL11 (105265864): 39S ribosomal protein L11, mitochondrial [K02867]
* mRpL12 (105271125): 39S ribosomal protein L12, mitochondrial-like [K02935]
* 105272981: 39S ribosomal protein L12, mitochondrial-like [K02935]
* mRpL13 (105273470): 39S ribosomal protein L13, mitochondrial [K02871]
* mRpL14 (105271547): 39S ribosomal protein L14, mitochondrial [K02874]
* mRpL15 (105271625): 39S ribosomal protein L15, mitochondrial [K02876]
* mRpL16 (105266675): 39S ribosomal protein L16, mitochondrial [K02878]
* mRpL17 (105272362): 39S ribosomal protein L17, mitochondrial [K02879]
* mRpL18 (105273460): 39S ribosomal protein L18, mitochondrial [K02881]
* mRpL19 (105267546): 39S ribosomal protein L19, mitochondrial [K02884]
* mRpL20 (105265749): 39S ribosomal protein L20, mitochondrial [K02887]
* mRpL21 (105270222): 39S ribosomal protein L21, mitochondrial [K02888]
* mRpL22 (105262824): 39S ribosomal protein L22, mitochondrial [K02890]
* mRpL23 (105263406): 39S ribosomal protein L23, mitochondrial [K02892]
* mRpL24 (105265071): probable 39S ribosomal protein L24, mitochondrial [K02895]
* mRpL27 (105270658): 39S ribosomal protein L27, mitochondrial [K02899]
* mRpL28 (105266514): 39S ribosomal protein L28, mitochondrial [K02902]
* mRpL30 (105266063): 39S ribosomal protein L30, mitochondrial [K02907]
* mRpL32 (105272565): 39S ribosomal protein L32, mitochondrial [K02911]
* mRpL33 (105273174): uncharacterized protein LOC105273174 isoform X1 [K02913]
* mRpL34 (105263707): uncharacterized protein LOC105263707 [K02914]
* mRpL35 (105271522): 39S ribosomal protein L35, mitochondrial [K02916]
* mRpL37 (105271169): 39S ribosomal protein L37, mitochondrial [K17418]
* 105272983: 39S ribosomal protein L38, mitochondrial-like [K17419]
* mRpL39 (105271999): 39S ribosomal protein L39, mitochondrial [K17420]
* mRpL41 (105267493): 39S ribosomal protein L41, mitochondrial [K17422]
* mRpL42 (105270743): 39S ribosomal protein L42, mitochondrial [K17423]
* mRpL43 (105269156): 39S ribosomal protein L43, mitochondrial [K17424]
* mRpL44 (105272391): 39S ribosomal protein L44, mitochondrial [K17425; EC 3.1.26.-]
* mRpL45 (105266403): probable 39S ribosomal protein L45, mitochondrial [K17426]
* mRpL46 (105266093): 39S ribosomal protein L46, mitochondrial [K17427]
* mRpL47 (105268305): 39S ribosomal protein L47, mitochondrial [K17428]
* mRpL48 (105270892): uncharacterized protein LOC105270892 [K17429]
* mRpL49 (105272494): probable 39S ribosomal protein L49, mitochondrial [K17430]
* mRpL50 (105271857): uncharacterized protein LOC105271857 isoform X1 [K17431]
* mRpL51 (105262877): 39S ribosomal protein L51, mitochondrial [K17432]
* mRpL52 (105267268): 39S ribosomal protein L52, mitochondrial [K17433]
* mRpL53 (105271516): 39S ribosomal protein L53, mitochondrial [K17434]
* mRpL54 (105263876): 39S ribosomal protein L54, mitochondrial [K17435]
* 105262853: ribosomal protein 63, mitochondrial [K29076]
* CRIF (105262926): growth arrest and DNA damage-inducible proteins-interacting protein 1 [K29077]

The pathway described above: Ribosome - Fopius arisanus
KEGG pathway fas03010
Class: Genetic Information Processing > Translation
